Organism: Corynebacterium kroppenstedtii DSM 44385. Proteins placed by automatic annotation (unreviewed entries).

Member: glycine hydroxymethyltransferase (EC 2.1.2.1). Genes: glyA (ckrop_0569, C4LHN5)
  (6R)-5,10-methylene-5,6,7,8-tetrahydrofolate + glycine + H2O = (6S)-5,6,7,8-tetrahydrofolate + L-serine [RHEA:15481]
Member: methylenetetrahydrofolate reductase (NADH) (EC 1.5.1.54); methylenetetrahydrofolate reductase [NAD(P)H] (EC 1.5.1.20). Genes: ckrop_0733 (C4LI37)
  (6S)-5-methyl-5,6,7,8-tetrahydrofolate + NAD(+) = (6R)-5,10-methylene-5,6,7,8-tetrahydrofolate + NADH + H(+) [RHEA:19821]
Member: formate--tetrahydrofolate ligase (EC 6.3.4.3). Genes: fhs (ckrop_0617, C4LHS5)
  (6S)-5,6,7,8-tetrahydrofolate + formate + ATP = (6R)-10-formyltetrahydrofolate + ADP + phosphate [RHEA:20221]
Member: methenyltetrahydrofolate cyclohydrolase (EC 3.5.4.9); methylenetetrahydrofolate dehydrogenase (NADP(+)) (EC 1.5.1.5). Genes: folD (ckrop_1579, C4LKF2)
  (6R)-5,10-methenyltetrahydrofolate + H2O = (6R)-10-formyltetrahydrofolate + H(+) [RHEA:23700]
  (6R)-5,10-methylene-5,6,7,8-tetrahydrofolate + NADP(+) = (6R)-5,10-methenyltetrahydrofolate + NADPH [RHEA:22812]

Pathway: tetrahydrofolate interconversion (one-carbon metabolism) in Corynebacterium kroppenstedtii DSM 44385.
